A pathway in Sus scrofa.

Steps of the pathway:
- (GUCA2A, GUCA2B) leads to GUCY2E
- GUCY2E leads to Cyclic GMP
- Cyclic GMP leads to Myometrial relaxation (dashed line)
- ADM leads to (GPR182 (ACKR5), ACKR3)
- RLN1 (RLN2) leads to (RXFP1, RXFP2)
- (RXFP1, RXFP2) leads to IGFBP (dashed line)
- IGFBP leads to Cell growth (dashed line)
- CALCA leads to CRCP
- CRH leads to LINC02210-CRHR1
- LINC02210-CRHR1 leads to GNAS
- GNAS leads to Gbg
- GNAS leads to Adenylyl cyclases
- Adenylyl cyclases leads to Cyclic AMP
- Cyclic AMP leads to GUCY2E (with LINC02210-CRHR1; dashed line)
- Cyclic AMP leads to GUCY1A1 (dashed line)
- Cyclic AMP leads to Myometrial relaxation (dashed line)
- Cyclic AMP leads to PRKAR2B:PRKACB:PRKAR2A:PRKAR1A:PRKAR1B:PRKACA complex
- GUCY1A1 leads to Cyclic GMP
- PRKAR2B:PRKACB:PRKAR2A:PRKAR1A:PRKAR1B:PRKACA complex inhibits MYLK2
- PRKAR2B:PRKACB:PRKAR2A:PRKAR1A:PRKAR1B:PRKACA complex leads to (ATF4, ATF6B, ATF1, ATF5, ATF3, CREB3, ATF2, CREB1)
- MYLK2 leads to MYLK2
- MYLK2 + ATP leads to (MYL4, MYL2) + ADP
- CORIN leads to GUCY2E
- OXT leads to OXTR
- OXTR leads to GNAQ + Gbg (with LPAR1; inhibited by (GRK4, ARRB2, GRK5, GRK6, ARRB1))
- GNAQ leads to Phospholipase-C
- Phospholipase-C leads to IP3 (with Pip2)
- IP3 leads to (ITPR3, ITPR1, ITPR2)
- (ITPR3, ITPR1, ITPR2) leads to Calcium mobilization (dashed line)
- Calcium mobilization leads to PKC
- Calcium mobilization leads to (CALM3 (CALM1), CALM2, CALM1)
- PKC inhibits (CNN1, CNN2)
- PKC leads to MAPK (dashed line)
- MAPK leads to CALD1
- (CALM3 (CALM1), CALM2, CALM1) leads to Camk2
- (CALM3 (CALM1), CALM2, CALM1) leads to MYLK2 (inhibited by Camk2)
- LPA leads to LPAR1
- LPAR1 inhibits Cyclic AMP (dashed line)
- Ca2+ leads to Calcium influx (promoted by CACNB3)
- Calcium influx leads to PKC
- Ca2+ leads to Calcium influx (promoted by SLC8A1)
- (RAMP1, RAMP2, CRCP, RAMP3) leads to GNAS
- RXFP2 leads to GNAS
- ACKR3 leads to GNAS
- Na+ leads to Na+ (promoted by SLC8A1)
- RGS inhibits GNAQ
- (GRK5, GRK4, ARRB2, GRK6, ARRB1) inhibits GNAS
- DGKZ inhibits DAG (http://www.ncbi.nlm.nih.gov/LocusLink/LocRpt.cgi?l=8525)
- DAG leads to PKC
- Pip2 leads to DAG
- PKC inhibitor 1 inhibits PKC
- (RYR1, ATP2A3, RYR2, GSTO1, RYR3, ATP2A2) leads to Calcium mobilization (dashed line)
- Pge2 leads to (PDE4D, PDE4B) (dashed line)
- (PDE4D, PDE4B) inhibits Cyclic AMP
- (NOS1, NOS3) leads to NO
- NO leads to Myometrial relaxation (dashed line)
- PKIB:PKIG:PKIA complex inhibits PRKAR2B:PRKACB:PRKAR2A:PRKAR1A:PRKAR1B:PRKACA complex
- MYL4 + ATP leads to Myometrial contraction + ADP (inhibited by CALD1, (CNN1, CNN2); with (ACTA2, ACTG1, ACTB, ACTC1, ACTA1))
- FOS:JUN complex -> (OXTR, GJA1) (transcription/translation) (with IL6:IL1B:MAFF complex, SP1:ETS2:NFKB1 complex, GABPB1:GABPA complex)
- (OXTR, GJA1) leads to Myometrial contraction (dashed line)

Also drawn, without a connecting line: CAMK2G:CAMK2D:CAMK2B:CAMK2A complex; PRKCZ:PRKCG:PRKCE:PRKCH:PRKCB:PRKCQ:PRKCA:PRKD1:PRKCD complex; YWHAB:YWHAH:YWHAZ:YWHAE:SFN:YWHAG:YWHAQ complex; PLCG2:PLCD1:PLCG1:PLCB3 complex; RGS1; RGS10; RGS2; RGS11; RGS3; RGS14; RGS4; RGS16; RGS5; RGS17; RGS6; RGS18; RGS7; RGS19; RGS9; RGS20; GNB1; GNGT1; GNG7; IGFBP1; ADCY1; ADCY6; GNB2; GNG2; GNG8; IGFBP2; ADCY2; ADCY7; GNB3; GNG3; GNG11; IGFBP3; ADCY3; ADCY8; GNB4; GNG4; GNG12; IGFBP4; ADCY4; ADCY9; GNB5; GNG5; GNG13; IGFBP5; ADCY5; IGFBP6

Gene products (154): RAMP1, IGFBP6, GNG13, RGS11, PRKCZ, ADCY5, RYR1, ATP2A3, ATF4, PRKAR2B, PRKCG, ADCY2, PRKCE, IGFBP5, GRK4, GNB3, GNG3, PKIB, FOS, GRK5, OXTR, MYLK2, GNG12, RGS2, GNG2, RGS6, JUN, ADCY3, GNG7, PRKACB, ATF6B, ACTA2, RAMP2, ACKR5, CALCA, ADCY8, ADCY1, ARRB2, ATF1, NOS1, RGS17, PRKCH, RYR2, RGS18, YWHAB, IL6, GRK6, CRCP, RXFP1, CNN1, YWHAH, CAMK2G, RGS7, MYL4, RGS1, PRKCB, LPAR1, RAMP3, CAMK2D, PRKCQ, NOS3, CALD1, GSTO1, CRH, PRKCA, YWHAZ, CNN2, PRKAR2A, GNB2, GNG11, IGFBP4, RYR3, RGS10, DGKZ, RGS5, ATP2A2, IGFBP2, RGS20, GNAQ, GNB5, YWHAE, OXT, PRKAR1A, RGS9, SFN, ADCY7, ATF5, PLCG2, IL1B, GNG5, ADM, RGS16, ITPR3, PRKD1, ACTG1, GNG8, RXFP2, GNB4, PRKAR1B, RGS19, ACTB, CORIN, GABPB1, PRKCD, SP1, GABPA, ADCY6, GUCA2A, ITPR1, CAMK2B, CRHR1, RLN2, PDE4D, ETS2, ATF3, ADCY4, PLCD1, RGS4, RGS14, SLC8A1, GUCA2B, ARRB1, GJA1, YWHAG, CACNB3, ACKR3, IGFBP1, PKIG, PDE4B, GNGT1, PKIA, YWHAQ, CREB3, ACTC1, IGFBP3, PLCG1, GNAS, MAFF, PRKACA, CALM1, ATF2, GNG4, CALM2, ADCY9, ACTA1, GNB1, MYL2, RGS3, ITPR2, PLCB3, CAMK2A, NFKB1, CREB1, GUCY1A1

Small molecules: ATP (CAS 1927-31-7), Cyclic AMP (HMDB0000058), ADP (CAS 58-64-0), Cyclic GMP (HMDB0001314)

This is the pathway: Myometrial relaxation and contraction pathways
Organism: Sus scrofa. WikiPathways WP289.
This pathway was inferred from Homo sapiens pathway WP289.gpml (WP289_r137097) with a 91.0% conversion rate.
Classified as: smooth muscle cell; signaling pathway

This pathway illustrates signaling networks implicated in uterine muscle contraction at labor and quiescence throughout gestation (pregnancy). The muscle of the uterus, responsible for contractile activity is the myometrium. Genes in this pathway are either transcribed in myometrial muscle cells or act upon the myometrium to regulate contraction. The left half of this pathway illustrates pathways of myometrial relaxation that are active throughout normal gestation. These signaling events act to suppress coordinated contractions to prevent the early onset of labor at term, largely via activation of the adenylyl-cyclase thrhough G-protein coupled receptors. On the right side of this pathway are signaling components involved in the activation of uterine contractions at labor, in particular, activation of calcium mobilization via Oxytocin mediated binding to the Oxytocin G-protein coupled receptor. Additional genes implicated in this pathway, based on microarray expression profiling of gestation, term and postpartum of term mice are also included (e.g., Guca2b, Rdc1, Edg2) have also been included. For a detailed description of this pathway see: Salomonis et al. 


Proteins on this pathway have targeted assays available via the CPTAC Assay Portal.

Diagram labels: Regulators of G-protein signaling (RGS); Activation via CRH and cAMP; PKC; PKC inhibitor 1; Mg2+; Transcription factors; Phospholipase-C; Camk2; Gbg; IGFBP; Adenylyl cyclases; Pi +; Predicted Cxn43; Nucleus; AP-1 complex; Transcriptional regulation; Ets complex; Predicted OT-R
Notes on components:
- ADCY5: There is no SwissProt entry for a full-length sequence in mouse. This EST is from the Affymetrix Murine6500 chip.
- GUCY2E: PMID: 11854458
- ADCY2: There is no SwissProt entry for a full-length sequence in mouse. This EST is from the Affymetrix Murine6500 chip.
- PRKCE: This EST is listed on the Affymetrix Murine6500 chip. The SwissProt entry name is KPCE MOUSE.
- FOS: PMID: 10218980 PMID: 7628395 [
- JUN: PMID: 10218980
- CALCA: CRF HUMAN PMID: 11854458
- NOS1: PMID: 11854458
- RXFP1: PMID: 11809971
- NOS3: PMID: 11854458
- CRH: CRF HUMAN PMID: 11854458
- YWHAZ: PMID: 9861170 PMID: 1317796
- OXTR: Sladek SM, Westerhausen-Larson A, Roberts JM. PMID: 10377025
- RXFP2: PMID: 11809971 LGR8 MOUSE
- ADCY4: There is no SwissProt entry for a full-length sequence in mouse. This EST is from the Affymetrix Murine6500 chip.
- ACKR3: PMID: 10614663
- IGFBP3: Relaxin is a member of the Insulin Growth Factor family of proteins. IGFBP-3 binds IGFII preferentially. (SwissProt).
- MAFF: OMIM: Inoue et al. (1994) demonstrated that the US-2 element in the promoter of the human oxytocin receptor gene (OXTR; 167055) binds specifically nuclear proteins from human myometrium at parturition. Using the US-2 element in a yeast 1-hybrid system to screen a human myometrium cDNA library, Kimura et al. (1999) isolated a full-length cDNA encoding the homolog of chicken MafF. Human MAFF encodes a deduced 164-amino acid protein with a predicted molecular mass of 17.8 kD. Like other small MAF proteins (e.g., MAFG, 602020), it contains an extended leucine zipper structure and lacks an N-terminal transactivating domain. Northern blot analysis showed a strong 2.6-kb signal in mRNA from term myometrium and from kidney, but not from nonpregnant myometrium. The MAFF protein is also preferentially expressed in term myometrium. The authors concluded that MAFF plays a role in OXTR gene upregulation at term.
- NFKB1: Localization of regulatory protein binding sites in the proximal region of human myometrial connexin 43 gene. Echetebu CO, Ali M, Izban MG, MacKay L, Garfield RE. PMID: 10421804
- GUCY1A1: PMID: 11854458
References:
- Méhats C et al. (2001) Is up-regulation of phosphodiesterase 4 activity by PGE2 involved in the desensitization of beta-mimetics in late pregnancy human myometrium? J Clin Endocrinol Metab. PMID 11701706
- Salomonis N et al. (2005) Identifying genetic networks underlying myometrial transition to labor. Genome Biol. PMID 15693941
- Aggelidou E et al. (2002) Up-regulation of nitric oxide synthase and modulation of the guanylate cyclase activity by corticotropin-releasing hormone but not urocortin II or urocortin III in cultured human pregnant myometrial cells. Proc Natl Acad Sci U S A. PMID 11854458